Insl3
Organism: Rattus norvegicus
Protein name: Insulin-like 3

Receptors in cell-cell communication lists:
- Rxfp1 (Relaxin receptor 1): listed by ConnectomeDB2025; inferred from the human pair; PMID 16411781
- Rxfp2: listed by ConnectomeDB2025; inferred from the human pair; PMID 12114498, 15649866, 16411781, 20560146
- Rxfp3: listed by ConnectomeDB2025; inferred from the human pair; PMID 16411781